Quorum sensing - Acinetobacter radioresistens
KEGG pathway arj02024
Organism: Acinetobacter radioresistens (Prokaryotes > Bacteria > other Gammaproteobacteria > Acinetobacter)
Genes are placed on KEGG's reference pathway by orthology. The organism may not use every step.
Class: Cellular Processes > Cellular community - prokaryotes

Quorum sensing (QS) is a regulatory system that allows bacteria to share information about cell density and adjust gene expression accordingly. All QS bacteria produce and release chemical signal molecules called autoinducers (AIs) that increase in concentration as a function of cell density. The most commonly studied AIs belong to one of the following three categories: acylated homoserine lactones, also referred to as AI-1, used by Gram-negative bacteria; peptide signals, used by Gram-positive bacteria; and AI-2, used by both Gram-negative and Gram-positive bacteria. QS can be divided into at least 4 steps: production of AIs by the bacterial cell; release of AIs, either actively or passively, into the surrounding environment; recognition of AIs by specific receptors; and leading to changes in gene regulation once they exceed a threshold concentration. The processes controlled by QS include virulence, competence, conjugation, antibiotic production, motility, sporulation, and biofilm formation.

[Interactions and regulation (reference wiring, genes placed by orthology)]
- DOM24_03020 [qseC] activates DOM24_03025 [qseB] and DOM24_09750 [kdpE] by phosphorylation.
- DOM24_04660 [crp] induces expression of DOM24_00445 [zur].

[Genes]
- DOM24_05240: RNA chaperone Hfq [K03666]
- trpE (DOM24_00960): anthranilate synthase component I [K01657; EC 4.1.3.27]
- DOM24_04110: aminodeoxychorismate/anthranilate synthase component II [K01658; EC 4.1.3.27]
- DOM24_06540: 3-deoxy-7-phosphoheptulonate synthase [K01626; EC 2.5.1.54]
- DOM24_07415: 3-deoxy-7-phosphoheptulonate synthase [K01626; EC 2.5.1.54]
- DOM24_03020: two-component sensor histidine kinase [K07645; EC 2.7.13.3]
- DOM24_03025: DNA-binding response regulator [K07666]
- DOM24_09750: DNA-binding response regulator [K07667]
- DOM24_03610: type I secretion protein [K20276]
- DOM24_00670: long-chain-fatty-acid--CoA ligase [K01897; EC 6.2.1.3]
- DOM24_14415: long-chain fatty acid--CoA ligase [K01897; EC 6.2.1.3]
- DOM24_08870: long-chain fatty acid--CoA ligase [K01897; EC 6.2.1.3]
- DOM24_04660: cAMP-activated global transcriptional regulator CRP [K10914]
- DOM24_00445: Fur family transcriptional regulator [K09823]
- ribA (DOM24_12860): GTP cyclohydrolase II [K01497; EC 3.5.4.25]
- ribD (DOM24_00725): bifunctional diaminohydroxyphosphoribosylaminopyrimidine deaminase/5-amino-6-(5-phosphoribosylamino)uracil reductase RibD [K11752; EC 3.5.4.26, 1.1.1.193]
- DOM24_01505: EamA-like transporter family protein [K09936]
- adeK (DOM24_03185): multidrug efflux RND transporter AdeIJK outer membrane channel subunit AdeK [K18139]
- DOM24_14495: membrane protein insertase YidC [K03217]
- DOM24_00995: preprotein translocase subunit SecE [K03073]
- DOM24_01205: preprotein translocase subunit SecG [K03075]
- DOM24_12640: preprotein translocase subunit SecY [K03076]
- yajC (DOM24_02150): preprotein translocase subunit YajC [K03210]
- DOM24_12160: preprotein translocase subunit SecA [K03070; EC 7.4.2.8]
- DOM24_07190: signal recognition particle-docking protein FtsY [K03110]
- DOM24_12305: protein-export chaperone SecB [K03071]
- DOM24_11415: signal recognition particle protein [K03106; EC 3.6.5.4]

[Compounds on the reference map, across all species]
Oxygen; Orthophosphate; Sulfate; Succinate semialdehyde; 4-Aminobutanoate; L-Noradrenaline; L-Adrenaline; L-Fucose; N-Butyryl-L-homoserine lactone; N-(3-Oxooctanoyl)homoserine lactone; N-Heptanoylhomoserine lactone; N-(3-Hydroxy-7-cis-tetradecenoyl)homoserine lactone; 2-Heptyl-3-hydroxy-quinolone; AI-2; 3',5'-Cyclic diGMP; CAI-1; N-Acyl-L-homoserine lactone; cis-11-Methyl-2-dodecenoic acid; 2-Heptyl-4(1H)-quinolone; N-(4-Coumaroyl)-L-homoserine lactone; (4S)-4-Hydroxy-5-phosphooxypentane-2,3-dione; N-(3-Hydroxybutanoyl)-L-homoserine lactone; N-Hexanoyl-L-homoserine lactone; N-(3-Oxohexanoyl)-L-homoserine lactone; N-Octanoyl-L-homoserine lactone; N-3-Hydroxyoctanoyl-L-homoserine lactone; N-3-Oxo-dodecanoyl-L-homoserine lactone; cis-2-Dodecenoic acid; AIP-1; CSP; CSP; Blp; SHP2; SHP3; cCF10; iCF10; cAD1; iAD1; ComX pheromone; PhrA pentapeptide; PhrC pentapeptide; PhrE pentapeptide; PhrF pentapeptide; PhrG pentapeptide; PhrH pentapeptide; PhrK pentapeptide; NprX peptide; PapR peptide; AIP-2; AIP-3; AIP-4; AgrD peptide; AgrD1 peptide; GBAP; R-THMF

[Related pathways]
- Flagellar assembly
